Lipoic acid metabolism - Hymenobacter volaticus
KEGG pathway hvl00785
Organism: Hymenobacter volaticus (Prokaryotes > Bacteria > Bacteroidota > Hymenobacter)
Derived from the reference map by orthology, which does not show that the pathway is active here.
Class: Metabolism > Metabolism of cofactors and vitamins

Pyruvate oxidation, pyruvate => acetyl-CoA (module M00307, complete in this genome)
1. Pyruvate + Thiamin diphosphate => 2-(alpha-Hydroxyethyl)thiamine diphosphate. Pyruvate + Thiamin diphosphate <=> 2-(alpha-Hydroxyethyl)thiamine diphosphate + CO2 (R00014, EC 1.2.4.1). Catalysed by pyruvate dehydrogenase E1 component subunit alpha: pdhA (MUN86_22980); pyruvate dehydrogenase E1 component subunit beta: MUN86_09190.
2. 2-(alpha-Hydroxyethyl)thiamine diphosphate + Enzyme N6-(lipoyl)lysine <=> [Dihydrolipoyllysine-residue acetyltransferase] S-acetyldihydrolipoyllysine + Thiamin diphosphate (R03270, EC 1.2.4.1). Catalysed by pyruvate dehydrogenase E1 component subunit alpha: pdhA; pyruvate dehydrogenase E1 component subunit beta: MUN86_09190.
3. [Dihydrolipoyllysine-residue acetyltransferase] S-acetyldihydrolipoyllysine => Acetyl-CoA + Enzyme N6-(dihydrolipoyl)lysine. Acetyl-CoA + Enzyme N6-(dihydrolipoyl)lysine <=> CoA + [Dihydrolipoyllysine-residue acetyltransferase] S-acetyldihydrolipoyllysine (R02569, EC 2.3.1.12). Catalysed by pyruvate dehydrogenase E2 component (dihydrolipoyllysine-residue acetyltransferase): MUN86_15720.
- Alternative to steps 1-3: Pyruvate => Acetyl-CoA. Pyruvate + CoA + NAD+ <=> Acetyl-CoA + CO2 + NADH + H+ (R00209, EC 1.2.1.104). Catalysed by pyruvate dehydrogenase E1 component subunit alpha: pdhA; pyruvate dehydrogenase E1 component subunit beta: MUN86_09190; dihydrolipoyl dehydrogenase: lpdA (MUN86_00980), lpdA (MUN86_05975); pyruvate dehydrogenase E2 component (dihydrolipoyllysine-residue acetyltransferase): MUN86_15720.
4. Enzyme N6-(dihydrolipoyl)lysine <=> Enzyme N6-(lipoyl)lysine. Enzyme N6-(dihydrolipoyl)lysine + NAD+ <=> Enzyme N6-(lipoyl)lysine + NADH + H+ (R07618, EC 1.8.1.4). Catalysed by dihydrolipoyl dehydrogenase: lpdA.

Lipoic acid biosynthesis, plants and bacteria, octanoyl-ACP => dihydrolipoyl-E2/H (module M00881, complete in this genome)
1. Octanoyl-[acp] => [Lipoyl-carrier protein E2]-N6-octanoyl-L-lysine. Octanoyl-[acp] + Lipoyl-carrier protein E2 <=> [Lipoyl-carrier protein E2]-N6-octanoyl-L-lysine + Acyl-carrier protein (R12427, EC 2.3.1.181). Catalysed by lipoyl(octanoyl) transferase: lipB (MUN86_01525).
2. [Lipoyl-carrier protein E2]-N6-octanoyl-L-lysine => Enzyme N6-(dihydrolipoyl)lysine. [Lipoyl-carrier protein E2]-N6-octanoyl-L-lysine + [Fe-S] cluster scaffold protein carrying a [4Fe-4S]2+ cluster + 2 S-Adenosyl-L-methionine + 2 Reduced [2Fe-2S] ferredoxin + 8 H+ <=> Enzyme N6-(dihydrolipoyl)lysine + [Fe-S] cluster scaffold protein + 2 Hydrogen sulfide + 4 Fe2+ + 2 L-Methionine + 2 5'-Deoxyadenosine + 2 Oxidized [2Fe-2S] ferredoxin (R12423, EC 2.8.1.8). Catalysed by lipoyl synthase: lipA (MUN86_00835).
3. From the substrate of step 1: Octanoyl-[acp] => [Glycine cleavage system H]-N6-octanoyl-L-lysine. Octanoyl-[acp] + Glycine cleavage system H <=> [Glycine cleavage system H]-N6-octanoyl-L-lysine + Acyl-carrier protein (R12428, EC 2.3.1.181). Catalysed by lipoyl(octanoyl) transferase: lipB.
4. [Glycine cleavage system H]-N6-octanoyl-L-lysine => Dihydrolipoylprotein. [Glycine cleavage system H]-N6-octanoyl-L-lysine + [Fe-S] cluster scaffold protein carrying a [4Fe-4S]2+ cluster + 2 S-Adenosyl-L-methionine + 2 Reduced [2Fe-2S] ferredoxin + 8 H+ <=> Dihydrolipoylprotein + [Fe-S] cluster scaffold protein + 2 Hydrogen sulfide + 4 Fe2+ + 2 L-Methionine + 2 5'-Deoxyadenosine + 2 Oxidized [2Fe-2S] ferredoxin (R12424, EC 2.8.1.8). Catalysed by lipoyl synthase: lipA.

Glycine cleavage system (module M00621, complete in this genome)
1. Glycine + Lipoylprotein <=> [Protein]-S8-aminomethyldihydrolipoyllysine + CO2 (R03425, EC 1.4.4.2). Catalysed by glycine cleavage system P protein (glycine dehydrogenase): gcvP (MUN86_00855).
2. [Protein]-S8-aminomethyldihydrolipoyllysine + Tetrahydrofolate <=> Dihydrolipoylprotein + 5,10-Methylenetetrahydrofolate + Ammonia (R04125, EC 2.1.2.10). Catalysed by glycine cleavage system T protein (aminomethyltransferase): gcvT (MUN86_17235).
3. Dihydrolipoylprotein <=> Lipoylprotein. Dihydrolipoylprotein + NAD+ <=> Lipoylprotein + NADH + H+ (R03815, EC 1.8.1.4). Catalysed by dihydrolipoyl dehydrogenase: lpdA.
4. From the substrate of step 2: Glycine + Tetrahydrofolate => Ammonia + 5,10-Methylenetetrahydrofolate. Glycine + Tetrahydrofolate + NAD+ <=> 5,10-Methylenetetrahydrofolate + Ammonia + CO2 + NADH + H+ (R01221, EC 1.4.1.27). Catalysed by glycine cleavage system P protein (glycine dehydrogenase): gcvP; dihydrolipoyl dehydrogenase: lpdA; glycine cleavage system T protein (aminomethyltransferase): gcvT; glycine cleavage system H protein: gcvH (MUN86_20585).

Further reactions
- Links Thiamin diphosphate + 3-Methyl-2-oxobutanoic acid and 2-Methyl-1-hydroxypropyl-ThPP. 3-Methyl-2-oxobutanoic acid + Thiamin diphosphate <=> 2-Methyl-1-hydroxypropyl-ThPP + CO2 (R07599, EC 1.2.4.4). Catalysed by 2-oxoisovalerate dehydrogenase E1 component subunit alpha: MUN86_12040; 2-oxoisovalerate dehydrogenase E1 component subunit beta: MUN86_12035; 2-oxoisovalerate dehydrogenase E1 component: MUN86_00805.
- Links 2-Methyl-1-hydroxypropyl-ThPP + Enzyme N6-(lipoyl)lysine and Thiamin diphosphate + [Dihydrolipoyllysine-residue (2-methylpropanoyl)transferase] S-(2-methylpropanoyl)dihydrolipoyllysine. 2-Methyl-1-hydroxypropyl-ThPP + Enzyme N6-(lipoyl)lysine <=> [Dihydrolipoyllysine-residue (2-methylpropanoyl)transferase] S-(2-methylpropanoyl)dihydrolipoyllysine + Thiamin diphosphate (R07600, EC 1.2.4.4). Catalysed by 2-oxoisovalerate dehydrogenase E1 component subunit alpha: MUN86_12040; 2-oxoisovalerate dehydrogenase E1 component subunit beta: MUN86_12035; 2-oxoisovalerate dehydrogenase E1 component: MUN86_00805.
- Links Thiamin diphosphate + 4-Methyl-2-oxopentanoate and 3-Methyl-1-hydroxybutyl-ThPP. 4-Methyl-2-oxopentanoate + Thiamin diphosphate <=> 3-Methyl-1-hydroxybutyl-ThPP + CO2 (R07601, EC 1.2.4.4). Catalysed by 2-oxoisovalerate dehydrogenase E1 component subunit alpha: MUN86_12040; 2-oxoisovalerate dehydrogenase E1 component subunit beta: MUN86_12035; 2-oxoisovalerate dehydrogenase E1 component: MUN86_00805.
- Links 3-Methyl-1-hydroxybutyl-ThPP + Enzyme N6-(lipoyl)lysine and Thiamin diphosphate + [Dihydrolipoyllysine-residue (2-methylpropanoyl)transferase] S-(3-methylbutanoyl)dihydrolipoyllysine. 3-Methyl-1-hydroxybutyl-ThPP + Enzyme N6-(lipoyl)lysine <=> [Dihydrolipoyllysine-residue (2-methylpropanoyl)transferase] S-(3-methylbutanoyl)dihydrolipoyllysine + Thiamin diphosphate (R07602, EC 1.2.4.4). Catalysed by 2-oxoisovalerate dehydrogenase E1 component subunit alpha: MUN86_12040; 2-oxoisovalerate dehydrogenase E1 component subunit beta: MUN86_12035; 2-oxoisovalerate dehydrogenase E1 component: MUN86_00805.
- Links Thiamin diphosphate + (S)-3-Methyl-2-oxopentanoic acid and 2-Methyl-1-hydroxybutyl-ThPP. (S)-3-Methyl-2-oxopentanoic acid + Thiamin diphosphate <=> 2-Methyl-1-hydroxybutyl-ThPP + CO2 (R07603, EC 1.2.4.4). Catalysed by 2-oxoisovalerate dehydrogenase E1 component subunit alpha: MUN86_12040; 2-oxoisovalerate dehydrogenase E1 component subunit beta: MUN86_12035; 2-oxoisovalerate dehydrogenase E1 component: MUN86_00805.
- Links 2-Methyl-1-hydroxybutyl-ThPP + Enzyme N6-(lipoyl)lysine and Thiamin diphosphate + [Dihydrolipoyllysine-residue (2-methylpropanoyl)transferase] S-(2-methylbutanoyl)dihydrolipoyllysine. 2-Methyl-1-hydroxybutyl-ThPP + Enzyme N6-(lipoyl)lysine <=> [Dihydrolipoyllysine-residue (2-methylpropanoyl)transferase] S-(2-methylbutanoyl)dihydrolipoyllysine + Thiamin diphosphate (R07604, EC 1.2.4.4). Catalysed by 2-oxoisovalerate dehydrogenase E1 component subunit alpha: MUN86_12040; 2-oxoisovalerate dehydrogenase E1 component subunit beta: MUN86_12035; 2-oxoisovalerate dehydrogenase E1 component: MUN86_00805.
- [Dihydrolipoyllysine-residue succinyltransferase] S-glutaryldihydrolipoyllysine => Enzyme N6-(dihydrolipoyl)lysine + Glutaryl-CoA. Glutaryl-CoA + Enzyme N6-(dihydrolipoyl)lysine <=> CoA + [Dihydrolipoyllysine-residue succinyltransferase] S-glutaryldihydrolipoyllysine (R02571, EC 2.3.1.61). Catalysed by 2-oxoglutarate dehydrogenase E2 component (dihydrolipoamide succinyltransferase): odhB (MUN86_00925), MUN86_08025.
- [Dihydrolipoyllysine-residue succinyltransferase] S-succinyldihydrolipoyllysine => Succinyl-CoA + Enzyme N6-(dihydrolipoyl)lysine. Succinyl-CoA + Enzyme N6-(dihydrolipoyl)lysine <=> CoA + [Dihydrolipoyllysine-residue succinyltransferase] S-succinyldihydrolipoyllysine (R02570, EC 2.3.1.61). Catalysed by 2-oxoglutarate dehydrogenase E2 component (dihydrolipoamide succinyltransferase): odhB, MUN86_08025.

Modules complete in this genome
- Glycine cleavage system (M00621)
- Pyruvate oxidation, pyruvate => acetyl-CoA (M00307)
- Lipoic acid biosynthesis, plants and bacteria, octanoyl-ACP => dihydrolipoyl-E2/H (M00881)
